Valine, leucine, and isoleucine metabolism in Patulibacter minatonensis DSM 18081
Subsystem of EMBL GEMs Patulibacter minatonensis DSM 18081, a genome-scale metabolic model of Patulibacter minatonensis DSM 18081. It holds 17 reactions and 15 genes.
The model file names no subsystems; reactions are grouped by the subsystem or pathway that their identifiers have in BiGG, VMH, KEGG or MetaCyc, so a group may be only a fragment of its pathway.

reaction | equation | compartment | EC | gene rule | PMID
Acetolactate synthase | H+ + 2 Pyruvate → (S)-2-Acetolactate + CO2 | cytosol | 2.2.1.6 | (WP_026911304.1 and WP_026912256.1) or (WP_026912256.1 and WP_026912257.1) | -
Ketol-acid reductoisomerase (2,3-dihydroxy-3-methylbutanoate) | (R)-2,3-Dihydroxy-3-methylbutanoate + NADP+ ⇌ (S)-2-Acetolactate + H+ + NADPH | cytosol | 1.1.1.86 | WP_084270408.1 | -
Dihydroxy-acid dehydratase (2,3-dihydroxy-3-methylbutanoate) | (R)-2,3-Dihydroxy-3-methylbutanoate → 3-Methyl-2-oxobutanoate + H2O | cytosol | 4.2.1.9 | WP_026912156.1 or WP_026912842.1 or WP_084270148.1 | -
2-isopropylmalate synthase | 3-Methyl-2-oxobutanoate + Acetyl-CoA + H2O → 3-Carboxy-3-hydroxy-4-methylpentanoate + CoA + H+ | cytosol | 2.3.3.13 | WP_026911600.1 or WP_026912223.1 | -
2-isopropylmalate hydratase | 2-Isopropylmaleate + H2O ⇌ 3-Carboxy-3-hydroxy-4-methylpentanoate | cytosol | 4.2.1.33 | WP_026912236.1 or (WP_026912235.1 and WP_026912236.1) | -
Valine dehydrogenase | H2O + NAD+ + L-Valine ⇌ 3-Methyl-2-oxobutanoate + H+ + NADH + Ammonium | cytosol | 1.4.1.23, 1.4.1.9 | WP_084270416.1 | -
Valine transaminase | 2-Oxoglutarate + L-Valine ⇌ 3-Methyl-2-oxobutanoate + L-Glutamate | cytosol | 2.6.1.6 | WP_026912224.1 | -
Isoleucine transaminase | 2-Oxoglutarate + L-Isoleucine ⇌ (S)-3-Methyl-2-oxopentanoate + L-Glutamate | cytosol | 2.6.1.42 | WP_026912224.1 | -
Leucine transaminase (irreversible) | 4-Methyl-2-oxopentanoate + L-Glutamate → 2-Oxoglutarate + L-Leucine | cytosol | 2.6.1.67 | WP_026912224.1 | -
L leucine dehydrogenase | H2O + L-Leucine + NAD+ ⇌ 4-Methyl-2-oxopentanoate + H+ + NADH + Ammonium | cytosol | 1.4.1.9 | WP_084270416.1 | -
3-isopropylmalate dehydrogenase | 3-Carboxy-2-hydroxy-4-methylpentanoate + NAD+ → 3-Carboxy-4-methyl-2-oxopentanoate + H+ + NADH | cytosol | 1.1.1.85 | WP_026912232.1 | -
2-Oxo-4-methyl-3-carboxypentanoate decarboxylation | 3-Carboxy-4-methyl-2-oxopentanoate + H+ → 4-Methyl-2-oxopentanoate + CO2 | cytosol | 1.1.1.85 | none (spontaneous) | -
3-isopropylmalate dehydratase | 3-Carboxy-2-hydroxy-4-methylpentanoate ⇌ 2-Isopropylmaleate + H2O | cytosol | 4.2.1.33 | WP_026912236.1 or (WP_026912235.1 and WP_026912236.1) | -
L-threonine deaminase | L-Threonine → 2-Oxobutanoate + Ammonium | cytosol | 4.3.1.19 | WP_051471788.1 | -
2-aceto-2-hydroxybutanoate synthase | 2-Oxobutanoate + H+ + Pyruvate → (S)-2-Aceto-2-hydroxybutanoate + CO2 | cytosol | 2.2.1.6 | (WP_026911304.1 and WP_026912256.1) or (WP_026912256.1 and WP_026912257.1) | -
Ketol-acid reductoisomerase (2-Acetolactate) | (S)-2-Aceto-2-hydroxybutanoate + H+ + NADPH ⇌ (R)-2,3-Dihydroxy-3-methylpentanoate + NADP+ | cytosol | 1.1.1.86 | WP_084270408.1 | -
Dihydroxy-acid dehydratase (2,3-dihydroxy-3-methylpentanoate) | (R)-2,3-Dihydroxy-3-methylpentanoate → (S)-3-Methyl-2-oxopentanoate + H2O | cytosol | 4.2.1.9 | WP_026912156.1 or WP_026912842.1 or WP_084270148.1 | -

Genes: WP_026911304.1, WP_026912256.1, WP_026912257.1, WP_026912156.1, WP_026912842.1, WP_084270148.1, WP_026912224.1, WP_026912232.1, WP_026912236.1, WP_026912235.1, WP_026911600.1, WP_026912223.1, WP_084270408.1, WP_084270416.1, WP_051471788.1